Organism: Kytococcus schroeteri. Proteins placed by automatic annotation (unreviewed entries).

Sub-pathway: betaine aldehyde from choline (cytochrome c reductase route)
Step 1 of 1: choline dehydrogenase (EC 1.1.99.1). Genes: betA (CYJ76_07300, A0A2I1PA65)
  choline + A = betaine aldehyde + AH2 [RHEA:17433]

Pathway: betaine biosynthesis via choline pathway (amine and polyamine biosynthesis) in Kytococcus schroeteri.
